Organism: Chitinophaga jiangningensis. Proteins placed by automatic annotation (unreviewed entries).

Sub-pathway: 2-hydroxy-3-oxobutyl phosphate from D-ribulose 5-phosphate
Step 1 of 1: 3,4-dihydroxy-2-butanone-4-phosphate synthase (EC 4.1.99.12); GTP cyclohydrolase II (EC 3.5.4.25). Genes: ribBA (SAMN05444266_104268, A0A1M7CBP2)
  D-ribulose 5-phosphate = (2S)-2-hydroxy-3-oxobutyl phosphate + formate + H(+) [RHEA:18457]
  GTP + 4 H2O = 2,5-diamino-6-hydroxy-4-(5-phosphoribosylamino)-pyrimidine + formate + 2 phosphate + 3 H(+) [RHEA:23704]

Sub-pathway: 5-amino-6-(D-ribitylamino)uracil from GTP
Step 2 of 4: diaminohydroxyphosphoribosylaminopyrimidine deaminase (EC 3.5.4.26); 5-amino-6-(5-phosphoribosylamino)uracil reductase (EC 1.1.1.193). Genes: SAMN05444266_11357 (A0A1M7MI68)
  2,5-diamino-6-hydroxy-4-(5-phosphoribosylamino)-pyrimidine + H2O + H(+) = 5-amino-6-(5-phospho-D-ribosylamino)uracil + NH4(+) [RHEA:21868]
  5-amino-6-(5-phospho-D-ribitylamino)uracil + NADP(+) = 5-amino-6-(5-phospho-D-ribosylamino)uracil + NADPH + H(+) [RHEA:17845]

Sub-pathway: riboflavin from 2-hydroxy-3-oxobutyl phosphate and 5-amino-6-(D-ribitylamino)uracil
Step 1 of 2: 6,7-dimethyl-8-ribityllumazine synthase (EC 2.5.1.78). Genes: ribH (SAMN05444266_103463, A0A1M7AZA8)
  (2S)-2-hydroxy-3-oxobutyl phosphate + 5-amino-6-(D-ribitylamino)uracil = 6,7-dimethyl-8-(1-D-ribityl)lumazine + phosphate + 2 H2O + H(+) [RHEA:26152]

Pathway: riboflavin biosynthesis (cofactor biosynthesis) in Chitinophaga jiangningensis.
